EMBL GEMs Oligella ureolytica DSM 18253: PHAs Metabolism
Organism: Oligella ureolytica DSM 18253
24 reactions and 2 genes.
The model file names no subsystems; reactions are grouped by the subsystem or pathway that their identifiers have in BiGG, VMH, KEGG or MetaCyc, so a group may be only a fragment of its pathway.

- (R)-3-Hydroxydecanoyl-[acyl-carrier protein] + CoA ⇌ Acyl carrier protein + (R)-Hydroxydecanoyl-CoA in the cytosol. 3 Hydroxyacyl ACPCoA Transacylase, no gene assigned.
- (R)-3-Hydroxydodecanoyl-[acyl-carrier protein] + CoA ⇌ Acyl carrier protein + (R)-3-Hydroxydodecanoyl-CoA in the cytosol. 3 Hydroxyacyl ACPCoA Transacylase, no gene assigned.
- (R)-3-Hydroxytetradecanoyl-[acyl-carrier protein] + CoA ⇌ Acyl carrier protein + (R)-3-hydroxytetradecanoyl-coa in the cytosol. 3 Hydroxyacyl ACPCoA Transacylase, no gene assigned.
- (R)-3-Hydroxyhexanoyl-[acyl-carrier protein] + CoA ⇌ Acyl carrier protein + (R)-Hydroxyhexanoyl-CoA in the cytosol. 3 Hydroxyacyl ACPCoA Transacylase, no gene assigned.
- (R)-3-Hydroxyoctanoyl-[acyl-carrier protein] + CoA ⇌ Acyl carrier protein + (R)-Hydroxyoctanoyl-CoA in the cytosol. 3 Hydroxyacyl ACPCoA Transacylase, no gene assigned.
- (R)-Hydroxyoctanoyl-CoA + Medium-chain length Polyhydroxyalkanoate growing. → CoA + C8:0-Medium-chain length Polyhydroxyalkanoate. in the cytosol. PHAPC80, encoded by WP_018573272.1.
- CoA + C8:0-Medium-chain length Polyhydroxyalkanoate. → (R)-Hydroxyoctanoyl-CoA + Medium-chain length Polyhydroxyalkanoate growing. in the cytosol. DPHAPC80, no gene assigned.
- 3-Oxooctanoyl-CoA + H+ + NADPH ⇌ NADP+ + (R)-Hydroxyoctanoyl-CoA in the cytosol. 3R  3 Hydroxyacyl CoANADP oxidoreductase (EC 1.1.1.36), encoded by WP_018573936.1.
- (R)-Hydroxydecanoyl-CoA + Medium-chain length Polyhydroxyalkanoate growing. → CoA + C10:0-Medium-chain length Polyhydroxyalkanoate. in the cytosol. PHAPC100, encoded by WP_018573272.1.
- CoA + C10:0-Medium-chain length Polyhydroxyalkanoate. → (R)-Hydroxydecanoyl-CoA + Medium-chain length Polyhydroxyalkanoate growing. in the cytosol. DPHAPC100, no gene assigned.
- 3-Oxodecanoyl-CoA + H+ + NADPH ⇌ NADP+ + (R)-Hydroxydecanoyl-CoA in the cytosol. 3R  3 Hydroxyacyl CoANADP oxidoreductase (EC 1.1.1.36), encoded by WP_018573936.1.
- (R)-3-Hydroxydodecanoyl-CoA + Medium-chain length Polyhydroxyalkanoate growing. → CoA + C12:0-Medium-chain length Polyhydroxyalkanoate. in the cytosol. PHAPC120, encoded by WP_018573272.1.
- CoA + C12:0-Medium-chain length Polyhydroxyalkanoate. → (R)-3-Hydroxydodecanoyl-CoA + Medium-chain length Polyhydroxyalkanoate growing. in the cytosol. DPHAPC120, no gene assigned.
- 3-Oxododecanoyl-CoA + H+ + NADPH ⇌ NADP+ + (R)-3-Hydroxydodecanoyl-CoA in the cytosol. R  Hydroxyacyl CoANADP oxidoreductase, encoded by WP_018573936.1.
- (R)-Hydroxydodecanoyl-5-en-CoA + Medium-chain length Polyhydroxyalkanoate growing. → CoA + C12:1-Medium-chain length Polyhydroxyalkanoate. in the cytosol. PHAPC121, encoded by WP_018573272.1.
- CoA + C12:1-Medium-chain length Polyhydroxyalkanoate. → (R)-Hydroxydodecanoyl-5-en-CoA + Medium-chain length Polyhydroxyalkanoate growing. in the cytosol. DPHAPC121, no gene assigned.
- (R)-3-hydroxytetradecanoyl-coa + Medium-chain length Polyhydroxyalkanoate growing. → CoA + C14:0-Medium-chain length Polyhydroxyalkanoate. in the cytosol. PHAPC140, encoded by WP_018573272.1.
- CoA + C14:0-Medium-chain length Polyhydroxyalkanoate. → (R)-3-hydroxytetradecanoyl-coa + Medium-chain length Polyhydroxyalkanoate growing. in the cytosol. DPHAPC140, no gene assigned.
- 3-Oxotetradecanoyl-CoA + H+ + NADPH ⇌ NADP+ + (R)-3-hydroxytetradecanoyl-coa in the cytosol. 3R  3 Hydroxyacyl CoANADP oxidoreductase (EC 1.1.1.36), encoded by WP_018573936.1.
- (R)-3-hydroxy-cis-myristol-7-eoyl-CoA + Medium-chain length Polyhydroxyalkanoate growing. → CoA + C14:1-Medium-chain length Polyhydroxyalkanoate. in the cytosol. PHAPC141, encoded by WP_018573272.1.
- CoA + C14:1-Medium-chain length Polyhydroxyalkanoate. → (R)-3-hydroxy-cis-myristol-7-eoyl-CoA + Medium-chain length Polyhydroxyalkanoate growing. in the cytosol. DPHAPC141, no gene assigned.
- (R)-Hydroxyhexanoyl-CoA + Medium-chain length Polyhydroxyalkanoate growing. → CoA + C6:0-Medium-chain length Polyhydroxyalkanoate in the cytosol. PHAPC60, encoded by WP_018573272.1.
- CoA + C6:0-Medium-chain length Polyhydroxyalkanoate → (R)-Hydroxyhexanoyl-CoA + Medium-chain length Polyhydroxyalkanoate growing. in the cytosol. DPHAPC60, no gene assigned.
- 3-Oxohexanoyl-CoA + H+ + NADPH ⇌ NADP+ + (R)-Hydroxyhexanoyl-CoA in the cytosol. 3R  3 Hydroxyacyl CoANADP oxidoreductase (EC 1.1.1.36), encoded by WP_018573936.1.